Organism: Zestomonas carbonaria. Proteins placed by automatic annotation (unreviewed entries).

Sub-pathway: KDO(2)-lipid A from CMP-3-deoxy-D-manno-octulosonate and lipid IV(A)
Step 3 of 4: Kdo2-lipid IVA acyltransferase (EC 2.3.1.241). Genes: lpxL (PSEWESI4_02043, A0A7U7I9G6)
  an alpha-Kdo-(2->4)-alpha-Kdo-(2->6)-lipid IVA + a fatty acyl-[ACP] = an alpha-Kdo-(2->4)-alpha-Kdo-(2->6)-(acyl)-lipid IVA + holo-[ACP] [RHEA:69396]

Not placed at a step:
Other members. Genes: acpP (PSEWESI4_02081, A0A7U7EML6)

Pathway: KDO(2)-lipid A biosynthesis (glycolipid biosynthesis) in Zestomonas carbonaria.
